# Rhizobium leguminosarum bv. trifolii 23B

Carbohydrate-active enzymes of this genome, by CAZy family (locus or protein name [GenBank protein]).
Taxonomy ID: 386
Lineage: cellular organisms; Bacteria; Pseudomonadati; Pseudomonadota; Alphaproteobacteria; Hyphomicrobiales; Rhizobiaceae; Rhizobium/Agrobacterium group; Rhizobium; Rhizobium leguminosarum
Glycoside Hydrolases (GH) in 88 proteins; GlycosylTransferases (GT) in 71 proteins; Polysaccharide Lyases (PL) in 2 proteins; Carbohydrate Esterases (CE) in 6 proteins; Carbohydrate-Binding Modules (CBM) in 9 proteins

GH1
  HA463_20220 [QIO59894.1]
GH2
  HA463_19795 [QIO59815.1]
  HA463_17875 [QIO59463.1]
  HA463_14400 [QIO58806.1]
  HA463_02810 [QIO56704.1]
  HA463_36920 [QIO63235.1]
GH3
  HA463_27470 [QIO61468.1]
  HA463_06035 (NagZ) [QIO57291.1]
  HA463_10330 (fragment) [QIO60835.1]
  HA463_18450 [QIO59573.1]
  HA463_32205 [QIO62348.1]
  HA463_29740 [QIO61857.1]
GH4
  HA463_26810 [QIO61346.1]
  HA463_31205 [QIO62175.1]
  HA463_31230 [QIO62179.1]
GH5
  HA463_10010 [QIO58015.1]
  HA463_15875 [QIO59093.1]
GH8
  HA463_07795 [QIO57599.1]
GH10
  HA463_22700 [QIO60346.1]
GH12
  HA463_35930 [QIO63309.1]
GH13
  HA463_25460 (TreS) [QIO61096.1]
  HA463_23195 [QIO60436.1]
  HA463_12775 [QIO58504.1]
  HA463_04645 [QIO57049.1]
  HA463_30500 (TreY) [QIO62046.1]
GH15
  HA463_02040 [QIO56565.1]
  HA463_27865 [QIO61542.1]
GH16
  HA463_21825 [QIO60184.1]
GH19
  HA463_09075 [QIO57841.1]
GH20
  HA463_19935 [QIO59841.1]
  HA463_32605 [QIO62424.1]
GH23
  HA463_00140 [QIO56215.1]
  HA463_08585 [QIO57750.1]
  HA463_00115 [QIO56210.1]
  HA463_06360 [QIO57344.1]
GH24
  HA463_00845 [QIO56344.1]
  HA463_10175 [QIO58042.1]
GH25
  HA463_08365 [QIO57708.1]
  HA463_00095 [QIO56206.1]
  HA463_03915 [QIO56917.1]
GH26
  HA463_16745 [QIO59256.1]
  HA463_33650 [QIO63077.1]
GH28
  HA463_25370 [QIO61079.1]
  HA463_37770 [QIO63380.1]
GH29
  HA463_25320 [QIO61070.1]
  HA463_35565 [QIO63006.1]
GH32
  HA463_33685 [QIO62651.1]
GH33
  HA463_33255 [QIO62579.1]
GH38
  HA463_27480 [QIO61470.1]
GH39
  HA463_18780 [QIO59636.1]
  HA463_35525 [QIO62998.1]
GH42
  HA463_01220 [QIO56412.1]
GH43+CBM91
  HA463_02830 [QIO56708.1]
GH51
  HA463_31475 [QIO62217.1]
GH63
  HA463_26910 [QIO61364.1]
GH77
  HA463_25520 (MalQ) [QIO61107.1]
GH78
  HA463_35640 [QIO63019.1]
GH88
  HA463_25250 [QIO61056.1]
GH94
  HA463_32650 [QIO62433.1]
  HA463_19630 [QIO59782.1]
GH102
  HA463_17110 [QIO59319.1]
GH103
  HA463_17285 [QIO59351.1]
  HA463_20785 [QIO59996.1]
  HA463_00090 [QIO56205.1]
  HA463_16415 [QIO59196.1]
GH105
  HA463_25365 [QIO61078.1]
GH106
  HA463_29700 [QIO61849.1]
GH127
  HA463_19000 [QIO59673.1]
  HA463_35610 [QIO63013.1]
GH141
  HA463_33795 [QIO62672.1]
GH144
  HA463_19625 [QIO59781.1]
  HA463_17935 [QIO59475.1]
GH154
  HA463_16730 [QIO59253.1]
  HA463_25230 [QIO61052.1]
GHnc
  HA463_13755 [QIO58688.1]
  HA463_01635 [QIO56490.1]
  HA463_01630 [QIO56489.1]
  HA463_22620 [QIO60330.1]
  HA463_12885 [QIO60869.1]
GHnc+GH13
  HA463_25455 [QIO61095.1]
GT1
  HA463_30635 [QIO62071.1]
  HA463_22640 (fragment) [QIO60334.1]
  HA463_22645 (fragment) [QIO60335.1]
  HA463_30645 [QIO62073.1]
GT2
  HA463_07805 (BcsA) [QIO57601.1]
  HA463_10020 [QIO58017.1]
  HA463_16810 [QIO59269.1]
  HA463_22755 [QIO60356.1]
  HA463_16755 [QIO59258.1]
  HA463_12405 [QIO58436.1]
  HA463_22660 [QIO60338.1]
  HA463_00710 [QIO56321.1]
  HA463_22765 [QIO60358.1]
  HA463_10045 [QIO60826.1]
  HA463_22775 [QIO60360.1]
  HA463_22665 [QIO60339.1]
  HA463_22655 [QIO60337.1]
  HA463_08760 [QIO57784.1]
  HA463_12390 [QIO58433.1]
  HA463_15685 [QIO59057.1]
  HA463_36390 (NodC) [QIO63174.1]
  HA463_34520 [QIO62813.1]
  HA463_33785 [QIO62670.1]
  HA463_33645 [QIO62645.1]
  HA463_33820 [QIO62676.1]
GT2+CEnc
  HA463_22770 [QIO60359.1]
GT4
  HA463_30640 [QIO62072.1]
  HA463_21810 [QIO60181.1]
  HA463_12430 [QIO58440.1]
  HA463_22695 [QIO60345.1]
  HA463_23140 [QIO60425.1]
  HA463_17890 [QIO59466.1]
  HA463_30755 [QIO62094.1]
  HA463_12395 [QIO58434.1]
  HA463_24070 [QIO60603.1]
  HA463_21815 [QIO60182.1]
  HA463_07705 [QIO57587.1]
  HA463_17880 [QIO59464.1]
  HA463_13255 [QIO58595.1]
  HA463_10040 [QIO58021.1]
  HA463_33775 [QIO62668.1]
  HA463_33780 [QIO62669.1]
GT5
  HA463_20475 (GlgA) [QIO59942.1]
GT8
  HA463_23980 [QIO60585.1]
  HA463_21770 [QIO60174.1]
  HA463_21350 [QIO60102.1]
  HA463_33815 [QIO63078.1]
GT19
  HA463_05430 (LpxB) [QIO57189.1]
GT20
  HA463_33550 (OtsA) [QIO62633.1]
GT25
  HA463_10835 [QIO58151.1]
GT26
  HA463_12810 [QIO58511.1]
  HA463_33800 [QIO62673.1]
GT28
  HA463_00205 (MurG) [QIO56227.1]
GT30
  HA463_12080 [QIO58378.1]
GT35
  HA463_20490 [QIO59945.1]
GT41
  HA463_12930 [QIO58534.1]
GT51
  HA463_07250 [QIO57505.1]
  HA463_31350 [QIO62196.1]
  HA463_09235 [QIO57872.1]
  HA463_17670 (MtgA) [QIO59423.1]
  HA463_30505 (PbpC) [QIO62047.1]
  HA463_16290 [QIO59173.1]
GT83
  HA463_08765 [QIO57785.1]
  HA463_08755 [QIO57783.1]
  HA463_08770 [QIO57786.1]
GT84+GH189+GH94
  HA463_17585 [QIO59408.1]
GT102
  HA463_05725 [QIO57236.1]
GT119
  HA463_00200 (FtsW) [QIO56226.1]
GT121
  HA463_33475 [QIO62620.1]
GTnc
  HA463_11955 [QIO58355.1]
  HA463_21790 [QIO60933.1]
PL33
  HA463_25265 [QIO61059.1]
PLnc
  HA463_05655 [QIO60784.1]
CE4
  HA463_08160 [QIO57669.1]
  HA463_22945 (PuuE) [QIO60388.1]
  HA463_36385 (NodB) [QIO63316.1]
CE9
  HA463_17805 (NagA) [QIO59450.1]
CE11
  HA463_00255 [QIO56237.1]
CBM48+GH13
  HA463_25515 (TreZ) [QIO61106.1]
  HA463_31530 (GlgX) [QIO62227.1]
  HA463_20485 (GlgB) [QIO59944.1]
  HA463_20465 (GlgX) [QIO59940.1]
  HA463_25465 (GlgB) [QIO61097.1]
CBM50
  HA463_20820 [QIO60003.1]
  HA463_08410 [QIO57717.1]
CBM50+CBM50
  HA463_05990 [QIO57282.1]